MapMan bin: Protein modification > acetylation > N-terminal acetylase (NatE)
Species: Carpinus fangiana
Database: MapMan bin assignment (PLAZA 5.0)
Identifier: 18.2.5
Parent bin: Protein modification > acetylation

Genes assigned to this bin (1):
- Cfa013194
